Exchange and demand reactions in Devosia chinhatensis IPL18
Subsystem of EMBL GEMs Devosia chinhatensis IPL18, a genome-scale metabolic model of Devosia chinhatensis IPL18. It holds 154 reactions.

Boundary reactions, extracellular space, both ways: D-Glucose; H2O; 2',3'-Cyclic AMP; 2',3'-Cyclic CMP; 2',3'-Cyclic GMP; 2',3'-Cyclic UMP; 2-Dehydro-D-gluconate; H+; 2-Phosphoglycolate; L-Leucine; 3'-AMP; 3'-cmp; 3'-GMP; 3-Oxoadipate; 3'-UMP; L-Alanine; Chloride; Dextrin; L-Arabinose; L Arabinitol; 4-Aminobutanoate; Acetaldehyde; Acetate; Choline; N-Acetyl-D-mannosamine; Phosphate; Riboflavin; Inosine; Ammonium; Agmatine; L-Cysteine; D-Alanine; Glycine; L-Arginine; Cys-Gly; Maltose; N-Acetyl-D-glucosamine(anhydrous)N-Acetylmuramic acid; D Arabinose; Fe3+; L-Lysine; Ornithine; L-Aspartate; Arsenite; Arsenate; Potassium; L-Proline; Methanol; Butanol; Butyrate (n-C4:0); Benzoate; Calcium; Choline sulfate; Citrate; Magnesium; Mn2+; Co2+; Zinc; Succinate; Formate; Oxalate; CO2; Cu2+; O2; L-Glutamate; D-Lactate; D-Serine; D-Galacturonate; Ethanol; H2; Fe2+; Enterochelin; Fe-enterobactin; Formamide; D-Fructose; D-Fructuronate; Sn-Glycero-3-phosphocholine; Sn-Glycero-3-phospho-1-inositol; Glycerophosphoserine; Beta D-Galactose; L-Galactonate; D-Galactonate; D-Galactarate; Reduced glutathione; D-Gluconate; D-Glucuronate; D-Glutamate; Glycerol 3-phosphate; Glycine betaine; Glycerol 2-phosphate; Glycerol; Oxidized glutathione; Hydrogen peroxide; Guanine; Hydrogen sulfide; L-Histidine; L-Homoserine; 4-Hydroxyphenylacetate; Hypoxanthine; Hexanoate (n-C6:0); Taurine; Isobutyrate; Indole 3 acetaldehyde; L-Idonate; L-Isoleucine; Myo-Inositol; KDO(2)-lipid IV(A); Alpha L Arabinan; Lactose; Maltoheptaose; D-Mannose 1-phosphate; Mannotetraose; Two linked disacharide pentapeptide murein units (uncrosslinked, middle of chain); Two disacharide linked murein units, pentapeptide crosslinked tetrapeptide (A2pm->D-ala) (middle of chain); Three disacharide linked murein units (pentapeptide crosslinked tetrapeptide (A2pm->D-ala) tetrapeptide corsslinked tetrapeptide (A2pm->D-ala)) (middle of chain); Two disacharide linked murein units, tetrapeptide corsslinked tetrapeptide (A2pm->D-ala) (middle of chain); Three disacharide linked murein units (tetrapeptide crosslinked tetrapeptide (A2pm->D-ala) & tetrapeptide corsslinked tetrapeptide (A2pm->D-ala)) (middle of chain); Two linked disacharide pentapeptide and tetrapeptide murein units (uncrosslinked, middle of chain); Two linked disacharide tetrapeptide murein units (uncrosslinked, middle of chain); Two linked disacharide tetrapeptide and tripeptide murein units (uncrosslinked, middle of chain); Two linked disacharide pentapeptide and tripeptide murein units (uncrosslinked, middle of chain); Melibiose; L-Methionine; Molybdate; Nitrite; Nitrate; Oxaloacetate; Propionate (n-C3:0); 1-Propanol; L-Prolinylglycine; Putrescine; Pyridoxine; Pyruvate; Sulfate; L-Tyrosine; L-Valine; Spermidine; D-Ribose; L-Rhamnose; Salmochelin-S4-Fe-III; Salmochelin-S4; D-Sorbitol; Sulfite; Sucrose; Thiamin; Toluene; Trehalose; Thiosulfate; Xylotriose; D-Xylose; Xylobiose.

Boundary reactions, cytosol, leaves the system: 5'-deoxyribose; Bis-molybdopterin guanine dinucleotide; Heme O; Siroheme.